A KEGG organism pathway
Organism: Paraburkholderia dioscoreae (Prokaryotes > Bacteria > Betaproteobacteria > Paraburkholderia)
Genes are placed on KEGG's reference pathway by orthology. The organism may not use every step.

Reactions
* 4-Cresol => 4-Hydroxybenzaldehyde. 4-Cresol + 4 Oxidized azurin + H2O <=> 4-Hydroxybenzaldehyde + 4 Reduced azurin + 4 H+ (R02675, EC 1.17.9.1). Catalysed by 4-cresol dehydrogenase (hydroxylating) flavoprotein subunit: pchF (PDMSB3_1733).
* 4-Methylcatechol => 3-Methyl-cis,cis-hexadienedioate. 4-Methylcatechol + Oxygen <=> 3-Methyl-cis,cis-hexadienedioate (R05299, EC 1.13.11.1). Catalysed by catechol 1,2-dioxygenase: catA (PDMSB3_2232).
* 3-Methyl-cis,cis-hexadienedioate => 4-Methylmuconolactone. 4-Methylmuconolactone <=> 3-Methyl-cis,cis-hexadienedioate (R05300, EC 5.5.1.1). Catalysed by muconate cycloisomerase: catB (PDMSB3_2233).
* 3-Methyl-cis,cis-hexadienedioate <=> 3-Methylmuconolactone (R09229, EC 5.5.1.1). Catalysed by muconate cycloisomerase: catB.
* 3-Chloro-2-methyldienelactone => 3-Chloro-2-methylmaleylacetate. 3-Chloro-2-methyldienelactone + H2O <=> 3-Chloro-2-methylmaleylacetate (R09220, EC 3.1.1.45). Catalysed by carboxymethylenebutenolidase: PDMSB3_0193, ysgA (PDMSB3_0223.1), PDMSB3_2859.1, PDMSB3_3190.1.
* 2-Chloro-5-methyl-cis-dienelactone => 2-Chloro-5-methylmaleylacetate. 2-Chloro-5-methyl-cis-dienelactone + H2O <=> 2-Chloro-5-methylmaleylacetate (R09222, EC 3.1.1.45). Catalysed by carboxymethylenebutenolidase: PDMSB3_0193, ysgA, PDMSB3_2859.1, PDMSB3_3190.1.
* 2,4-Dimethylphenol => 4-Hydroxy-3-methylbenzaldehyde. 2,4-Dimethylphenol + 4 Oxidized azurin + H2O <=> 4-Hydroxy-3-methylbenzaldehyde + 4 Reduced azurin + 4 H+ (R11194, EC 1.17.9.1). Catalysed by 4-cresol dehydrogenase (hydroxylating) flavoprotein subunit: pchF.

The pathway described above: Toluene degradation - Paraburkholderia dioscoreae
KEGG pathway pdio00623
Class: Metabolism > Xenobiotics biodegradation and metabolism
